Methylamine degradation in Sphingobium scionense

Class: One-carbon metabolism. Proteins placed by automatic annotation (unreviewed entries).

Sub-pathway: formaldehyde from methylamine
Step 1 of 1: methylamine dehydrogenase (amicyanin) (EC 1.4.9.1). Genes: GGQ90_003548 (A0A7W6LUS0)
  2 oxidized [amicyanin] + methylamine + H2O = 2 reduced [amicyanin] + formaldehyde + NH4(+) + 2 H(+) [RHEA:30207]

Not placed at a step:
Other members. Genes: GGQ90_000565 (A0A7W6LM00), GGQ90_003546 (A0A7W6LSP3)
